Vesicle trafficking > exocytic trafficking > secretory vesicle trafficking
Cenchrus purpureus, MapMan bin assignment (PLAZA 5.0)

Identifier: 22.5.3
Parent bin: Vesicle trafficking > exocytic trafficking
Child terms with annotated genes: Vesicle trafficking > exocytic trafficking > secretory vesicle trafficking > membrane trafficking factor (GFS9) (1); Vesicle trafficking > exocytic trafficking > secretory vesicle trafficking > ECHIDNA-YIP trafficking complex (10)

Vesicle trafficking > exocytic trafficking > secretory vesicle trafficking > membrane trafficking factor (GFS9) (1):
GWHGAORA029694

Vesicle trafficking > exocytic trafficking > secretory vesicle trafficking > ECHIDNA-YIP trafficking complex (10):
GWHGAORA032457, GWHGAORA038064, GWHGAORA032778, GWHGAORA064501, GWHGAORA003117, GWHGAORA043914, GWHGAORA045562, GWHGAORA030798, GWHGAORA039317, GWHGAORA042233
